Organism: Simplicispira suum. Proteins placed by automatic annotation (unreviewed entries).

Member: gamma-glutamyltransferase (EC 2.3.2.2); glutathione gamma-glutamate hydrolase (EC 3.4.19.13). Genes: ggt (C6571_12180, A0A2S0N1B1)
  an N-terminal (5-L-glutamyl)-[peptide] + an alpha-amino acid = 5-L-glutamyl amino acid + an N-terminal L-alpha-aminoacyl-[peptide] [RHEA:23904]
  an S-substituted glutathione + H2O = an S-substituted L-cysteinylglycine + L-glutamate [RHEA:59468]
  glutathione + H2O = L-cysteinylglycine + L-glutamate [RHEA:28807]

Pathway: glutathione metabolism (sulfur metabolism) in Simplicispira suum.
